One subsystem of EMBL GEMs Bathymodiolus platifrons methanotrophic gill symbiont HPD1508 B01 01, a genome-scale metabolic model of Bathymodiolus platifrons methanotrophic gill symbiont HPD1508 B01 01: 9 reactions and 9 genes.
The model file names no subsystems; reactions are grouped by the subsystem or pathway that their identifiers have in BiGG, VMH, KEGG or MetaCyc, so a group may be only a fragment of its pathway.

- 7,8-Dihydrofolate + Nicotinamide adenine dinucleotide phosphate <=> Nicotinamide adenine dinucleotide phosphate - reduced + Folate in the cytosol. Dihydrofolate reductase, encoded by WP_087870600.1.
- ATP + Formate + 5,6,7,8-Tetrahydrofolate => 10-Formyltetrahydrofolate + ADP + Phosphate in the cytosol. Formate-tetrahydrofolate ligase (EC 6.3.4.3), encoded by WP_087869100.1.
- H2O + 5,10-Methenyltetrahydrofolate <=> 10-Formyltetrahydrofolate + H+ in the cytosol. Methenyltetrahydrofolate cyclohydrolase (EC 3.5.4.9), encoded by WP_087869100.1 or WP_087870895.1.
- Glycolaldehyde + H2O + Nicotinamide adenine dinucleotide => Glycolate + 2 H+ + Nicotinamide adenine dinucleotide - reduced in the cytosol. Glycolaldehyde dehydrogenase (EC 1.2.1.21), encoded by WP_087871022.1.
- ATP + 2 Amino 4 hydroxy 6 hydroxymethyl 7 8 dihydropteridine => AMP + H+ + 2 Amino 4 hydroxy 6 hydroxymethyl 7 8 dihydropteridine diphosphate in the cytosol. 2-amino-4-hydroxy-6-hydroxymethyldihydropteridine diphosphokinase, encoded by WP_087868291.1 or WP_087868678.1.
- 4-Aminobenzoate + 2 Amino 4 hydroxy 6 hydroxymethyl 7 8 dihydropteridine diphosphate => Dihydropteroate + Diphosphate in the cytosol. Dihydropteroate synthase (EC 2.5.1.15), encoded by WP_087870111.1.
- 2 H+ + 5,10-Methylenetetrahydrofolate + Nicotinamide adenine dinucleotide phosphate - reduced => 5-Methyltetrahydrofolate + Nicotinamide adenine dinucleotide phosphate in the cytosol. 5 10 methylenetetrahydrofolatereductase  NADPH (EC 1.5.1.20), encoded by WP_087868301.1.
- 5-Formyltetrahydrofolate + H+ => H2O + 5,10-Methenyltetrahydrofolate in the cytosol. Aminomethyltransferase (EC 2.1.2.10), no gene assigned.
- H2O + 5,10-Methenyltetrahydrofolate => 5-Formyltetrahydrofolate + H+ in the cytosol. Tetrahydrofolate aminomethyltransferase (EC 2.1.2.10), encoded by WP_087869099.1.

Subsystem: Folate Metabolism